# Lipoic acid metabolism - Paraflavitalea soli
KEGG pathway pseg00785
Organism: Paraflavitalea soli (Prokaryotes > Bacteria > Bacteroidota > Paraflavitalea)
Derived from the reference map by orthology, which does not show that the pathway is active here.
Class: Metabolism > Metabolism of cofactors and vitamins

## Pyruvate oxidation, pyruvate => acetyl-CoA (module M00307, complete in this genome)
1) Pyruvate + Thiamin diphosphate => 2-(alpha-Hydroxyethyl)thiamine diphosphate. Pyruvate + Thiamin diphosphate <=> 2-(alpha-Hydroxyethyl)thiamine diphosphate + CO2 (R00014, EC 1.2.4.1). Catalysed by pyruvate dehydrogenase E1 component subunit alpha: pdhA (D3H65_10915); pyruvate dehydrogenase E1 component subunit beta: D3H65_07480.
2) 2-(alpha-Hydroxyethyl)thiamine diphosphate + Enzyme N6-(lipoyl)lysine <=> [Dihydrolipoyllysine-residue acetyltransferase] S-acetyldihydrolipoyllysine + Thiamin diphosphate (R03270, EC 1.2.4.1). Catalysed by pyruvate dehydrogenase E1 component subunit alpha: pdhA; pyruvate dehydrogenase E1 component subunit beta: D3H65_07480.
3) [Dihydrolipoyllysine-residue acetyltransferase] S-acetyldihydrolipoyllysine => Acetyl-CoA + Enzyme N6-(dihydrolipoyl)lysine. Acetyl-CoA + Enzyme N6-(dihydrolipoyl)lysine <=> CoA + [Dihydrolipoyllysine-residue acetyltransferase] S-acetyldihydrolipoyllysine (R02569, EC 2.3.1.12). Catalysed by pyruvate dehydrogenase E2 component (dihydrolipoyllysine-residue acetyltransferase): D3H65_27555.
- Alternative to steps 1-3: Pyruvate => Acetyl-CoA. Pyruvate + CoA + NAD+ <=> Acetyl-CoA + CO2 + NADH + H+ (R00209, EC 1.2.1.104). Catalysed by pyruvate dehydrogenase E1 component subunit alpha: pdhA; pyruvate dehydrogenase E1 component subunit beta: D3H65_07480; dihydrolipoyl dehydrogenase: lpdA (D3H65_14285); pyruvate dehydrogenase E2 component (dihydrolipoyllysine-residue acetyltransferase): D3H65_27555.
4) Enzyme N6-(dihydrolipoyl)lysine <=> Enzyme N6-(lipoyl)lysine. Enzyme N6-(dihydrolipoyl)lysine + NAD+ <=> Enzyme N6-(lipoyl)lysine + NADH + H+ (R07618, EC 1.8.1.4). Catalysed by dihydrolipoyl dehydrogenase: lpdA.

## Lipoic acid biosynthesis, plants and bacteria, octanoyl-ACP => dihydrolipoyl-E2/H (module M00881, complete in this genome)
1) Octanoyl-[acp] => [Lipoyl-carrier protein E2]-N6-octanoyl-L-lysine. Octanoyl-[acp] + Lipoyl-carrier protein E2 <=> [Lipoyl-carrier protein E2]-N6-octanoyl-L-lysine + Acyl-carrier protein (R12427, EC 2.3.1.181). Catalysed by lipoyl(octanoyl) transferase: lipB (D3H65_14500).
2) [Lipoyl-carrier protein E2]-N6-octanoyl-L-lysine => Enzyme N6-(dihydrolipoyl)lysine. [Lipoyl-carrier protein E2]-N6-octanoyl-L-lysine + [Fe-S] cluster scaffold protein carrying a [4Fe-4S]2+ cluster + 2 S-Adenosyl-L-methionine + 2 Reduced [2Fe-2S] ferredoxin + 8 H+ <=> Enzyme N6-(dihydrolipoyl)lysine + [Fe-S] cluster scaffold protein + 2 Hydrogen sulfide + 4 Fe2+ + 2 L-Methionine + 2 5'-Deoxyadenosine + 2 Oxidized [2Fe-2S] ferredoxin (R12423, EC 2.8.1.8). Catalysed by lipoyl synthase: lipA (D3H65_11020).
3) From the substrate of step 1: Octanoyl-[acp] => [Glycine cleavage system H]-N6-octanoyl-L-lysine. Octanoyl-[acp] + Glycine cleavage system H <=> [Glycine cleavage system H]-N6-octanoyl-L-lysine + Acyl-carrier protein (R12428, EC 2.3.1.181). Catalysed by lipoyl(octanoyl) transferase: lipB.
4) [Glycine cleavage system H]-N6-octanoyl-L-lysine => Dihydrolipoylprotein. [Glycine cleavage system H]-N6-octanoyl-L-lysine + [Fe-S] cluster scaffold protein carrying a [4Fe-4S]2+ cluster + 2 S-Adenosyl-L-methionine + 2 Reduced [2Fe-2S] ferredoxin + 8 H+ <=> Dihydrolipoylprotein + [Fe-S] cluster scaffold protein + 2 Hydrogen sulfide + 4 Fe2+ + 2 L-Methionine + 2 5'-Deoxyadenosine + 2 Oxidized [2Fe-2S] ferredoxin (R12424, EC 2.8.1.8). Catalysed by lipoyl synthase: lipA.

## Glycine cleavage system (module M00621, complete in this genome)
1) Glycine + Lipoylprotein <=> [Protein]-S8-aminomethyldihydrolipoyllysine + CO2 (R03425, EC 1.4.4.2). Catalysed by glycine cleavage system P protein (glycine dehydrogenase): gcvP (D3H65_15310).
2) [Protein]-S8-aminomethyldihydrolipoyllysine + Tetrahydrofolate <=> Dihydrolipoylprotein + 5,10-Methylenetetrahydrofolate + Ammonia (R04125, EC 2.1.2.10). Catalysed by glycine cleavage system T protein (aminomethyltransferase): gcvT (D3H65_22630).
3) Dihydrolipoylprotein <=> Lipoylprotein. Dihydrolipoylprotein + NAD+ <=> Lipoylprotein + NADH + H+ (R03815, EC 1.8.1.4). Catalysed by dihydrolipoyl dehydrogenase: lpdA.
4) From the substrate of step 2: Glycine + Tetrahydrofolate => Ammonia + 5,10-Methylenetetrahydrofolate. Glycine + Tetrahydrofolate + NAD+ <=> 5,10-Methylenetetrahydrofolate + Ammonia + CO2 + NADH + H+ (R01221, EC 1.4.1.27). Catalysed by glycine cleavage system P protein (glycine dehydrogenase): gcvP; dihydrolipoyl dehydrogenase: lpdA; glycine cleavage system T protein (aminomethyltransferase): gcvT; glycine cleavage system H protein: gcvH (D3H65_25670).

## Further reactions
- 2-Oxoglutarate + Thiamin diphosphate => 3-Carboxy-1-hydroxypropyl-ThPP. 2-Oxoglutarate + Thiamin diphosphate <=> 3-Carboxy-1-hydroxypropyl-ThPP + CO2 (R00621, EC 1.2.4.2). Catalysed by 2-oxoglutarate dehydrogenase E1 component: D3H65_18000.
- 3-Carboxy-1-hydroxypropyl-ThPP + Enzyme N6-(lipoyl)lysine <=> [Dihydrolipoyllysine-residue succinyltransferase] S-succinyldihydrolipoyllysine + Thiamin diphosphate (R03316, EC 1.2.4.2). Catalysed by 2-oxoglutarate dehydrogenase E1 component: D3H65_18000.
- Links Thiamin diphosphate + 3-Methyl-2-oxobutanoic acid and 2-Methyl-1-hydroxypropyl-ThPP. 3-Methyl-2-oxobutanoic acid + Thiamin diphosphate <=> 2-Methyl-1-hydroxypropyl-ThPP + CO2 (R07599, EC 1.2.4.4). Catalysed by 2-oxoisovalerate dehydrogenase E1 component: D3H65_22495, D3H65_29400.
- Links 2-Methyl-1-hydroxypropyl-ThPP + Enzyme N6-(lipoyl)lysine and Thiamin diphosphate + [Dihydrolipoyllysine-residue (2-methylpropanoyl)transferase] S-(2-methylpropanoyl)dihydrolipoyllysine. 2-Methyl-1-hydroxypropyl-ThPP + Enzyme N6-(lipoyl)lysine <=> [Dihydrolipoyllysine-residue (2-methylpropanoyl)transferase] S-(2-methylpropanoyl)dihydrolipoyllysine + Thiamin diphosphate (R07600, EC 1.2.4.4). Catalysed by 2-oxoisovalerate dehydrogenase E1 component: D3H65_22495, D3H65_29400.
- Links Thiamin diphosphate + 4-Methyl-2-oxopentanoate and 3-Methyl-1-hydroxybutyl-ThPP. 4-Methyl-2-oxopentanoate + Thiamin diphosphate <=> 3-Methyl-1-hydroxybutyl-ThPP + CO2 (R07601, EC 1.2.4.4). Catalysed by 2-oxoisovalerate dehydrogenase E1 component: D3H65_22495, D3H65_29400.
- Links 3-Methyl-1-hydroxybutyl-ThPP + Enzyme N6-(lipoyl)lysine and Thiamin diphosphate + [Dihydrolipoyllysine-residue (2-methylpropanoyl)transferase] S-(3-methylbutanoyl)dihydrolipoyllysine. 3-Methyl-1-hydroxybutyl-ThPP + Enzyme N6-(lipoyl)lysine <=> [Dihydrolipoyllysine-residue (2-methylpropanoyl)transferase] S-(3-methylbutanoyl)dihydrolipoyllysine + Thiamin diphosphate (R07602, EC 1.2.4.4). Catalysed by 2-oxoisovalerate dehydrogenase E1 component: D3H65_22495, D3H65_29400.
- Links Thiamin diphosphate + (S)-3-Methyl-2-oxopentanoic acid and 2-Methyl-1-hydroxybutyl-ThPP. (S)-3-Methyl-2-oxopentanoic acid + Thiamin diphosphate <=> 2-Methyl-1-hydroxybutyl-ThPP + CO2 (R07603, EC 1.2.4.4). Catalysed by 2-oxoisovalerate dehydrogenase E1 component: D3H65_22495, D3H65_29400.
- Links 2-Methyl-1-hydroxybutyl-ThPP + Enzyme N6-(lipoyl)lysine and Thiamin diphosphate + [Dihydrolipoyllysine-residue (2-methylpropanoyl)transferase] S-(2-methylbutanoyl)dihydrolipoyllysine. 2-Methyl-1-hydroxybutyl-ThPP + Enzyme N6-(lipoyl)lysine <=> [Dihydrolipoyllysine-residue (2-methylpropanoyl)transferase] S-(2-methylbutanoyl)dihydrolipoyllysine + Thiamin diphosphate (R07604, EC 1.2.4.4). Catalysed by 2-oxoisovalerate dehydrogenase E1 component: D3H65_22495, D3H65_29400.
- [Dihydrolipoyllysine-residue succinyltransferase] S-glutaryldihydrolipoyllysine => Enzyme N6-(dihydrolipoyl)lysine + Glutaryl-CoA. Glutaryl-CoA + Enzyme N6-(dihydrolipoyl)lysine <=> CoA + [Dihydrolipoyllysine-residue succinyltransferase] S-glutaryldihydrolipoyllysine (R02571, EC 2.3.1.61). Catalysed by 2-oxoglutarate dehydrogenase E2 component (dihydrolipoamide succinyltransferase): D3H65_14425, D3H65_17995.
- [Dihydrolipoyllysine-residue succinyltransferase] S-succinyldihydrolipoyllysine => Succinyl-CoA + Enzyme N6-(dihydrolipoyl)lysine. Succinyl-CoA + Enzyme N6-(dihydrolipoyl)lysine <=> CoA + [Dihydrolipoyllysine-residue succinyltransferase] S-succinyldihydrolipoyllysine (R02570, EC 2.3.1.61). Catalysed by 2-oxoglutarate dehydrogenase E2 component (dihydrolipoamide succinyltransferase): D3H65_14425, D3H65_17995.

## Modules complete in this genome
- Glycine cleavage system (M00621)
- Pyruvate oxidation, pyruvate => acetyl-CoA (M00307)
- Lipoic acid biosynthesis, plants and bacteria, octanoyl-ACP => dihydrolipoyl-E2/H (M00881)
